# Glycine, serine and threonine metabolism - Alloalcanivorax venustensis
KEGG pathway avj00260
Organism: Alloalcanivorax venustensis (Prokaryotes > Bacteria > other Gammaproteobacteria > Alloalcanivorax)
Derived from the reference map by orthology, which does not show that the pathway is active here.
Only part of this genome's gene assignments is listed here.
Class: Metabolism > Amino acid metabolism

Serine is derived from 3-phospho-D-glycerate, an intermediate of glycolysis, and glycine is derived from serine. Threonine is an essential amino acid, which animals cannot synthesize. In bacteria and plants, threonine is derived from aspartate.

## Glycine cleavage system (module M00621, partly present)
(1) Glycine + Lipoylprotein => [Protein]-S8-aminomethyldihydrolipoyllysine + CO2. Reaction R03425.
(2) [Protein]-S8-aminomethyldihydrolipoyllysine + Tetrahydrofolate <=> Dihydrolipoylprotein + 5,10-Methylenetetrahydrofolate + Ammonia (R04125, EC 2.1.2.10). Catalysed by glycine cleavage system T protein (aminomethyltransferase): gcvT (ACMG4O_01955).
(3) Dihydrolipoylprotein => Lipoylprotein. Dihydrolipoylprotein + NAD+ <=> Lipoylprotein + NADH + H+ (R03815, EC 1.8.1.4). Catalysed by dihydrolipoyl dehydrogenase: lpdA (ACMG4O_10265).
(4) From the substrate of step 2: Glycine + Tetrahydrofolate => Ammonia + 5,10-Methylenetetrahydrofolate. Glycine + Tetrahydrofolate + NAD+ <=> 5,10-Methylenetetrahydrofolate + Ammonia + CO2 + NADH + H+ (R01221, EC 1.4.1.27). Catalysed by dihydrolipoyl dehydrogenase: lpdA; glycine cleavage system T protein (aminomethyltransferase): gcvT.

## Further reactions
4-Phospho-L-aspartate => L-Aspartate 4-semialdehyde. L-Aspartate 4-semialdehyde + Orthophosphate + NADP+ <=> 4-Phospho-L-aspartate + NADPH + H+ (R02291, EC 1.2.1.11). Catalysed by aspartate-semialdehyde dehydrogenase: asd (ACMG4O_10410).
L-2,4-Diaminobutanoate => N(gamma)-Acetyldiaminobutyrate. L-2,4-Diaminobutanoate + Acetyl-CoA <=> N(gamma)-Acetyldiaminobutyrate + CoA (R06978, EC 2.3.1.178). Catalysed by L-2,4-diaminobutyric acid acetyltransferase: ectA (ACMG4O_05295).
L-Homoserine => O-Phospho-L-homoserine. ATP + L-Homoserine <=> ADP + O-Phospho-L-homoserine (R01771, EC 2.7.1.39). Catalysed by phosphoserine / homoserine phosphotransferase: thrH (ACMG4O_11235).
L-Serine => Pyruvate. L-Serine <=> Pyruvate + Ammonia (R00220, EC 4.3.1.19). Catalysed by threonine dehydratase: ilvA (ACMG4O_02015).
O-Phospho-L-serine => L-Serine. O-Phospho-L-serine + H2O <=> L-Serine + Orthophosphate (R00582, EC 3.1.3.3). Catalysed by phosphoserine phosphatase: serB (ACMG4O_04850); phosphoserine / homoserine phosphotransferase: thrH.
L-Threonine => 2-Oxobutanoate. L-Threonine <=> 2-Oxobutanoate + Ammonia (R00996, EC 4.3.1.19). Catalysed by threonine dehydratase: ilvA.
2-Phospho-D-glycerate <=> 3-Phospho-D-glycerate (R01518, EC 5.4.2.11). Catalysed by 2,3-bisphosphoglycerate-dependent phosphoglycerate mutase: gpmA (ACMG4O_12765).
